methylhalides biosynthesis (plants)

Organism: Zea mays Oh7B
Source: MaizeGDB_E2P2_Oh7B E2P2 pathway table (computationally predicted pathway/genome database)

Identifier: PWY-6730
Synonyms: biogenesis of methylhalides (plants)
Pathway class: Other Biosynthesis
Evidence in the reference record: computational

Summary (from the reference record of this pathway):
In recent years the destruction of the ozone layer due to the action of halogen radicals and its negative effects on earth has occupied scientific and popular imagination. Methyl halides from biogenic emissions are the main transporters of halogen radicals from the atmosphere to stratosphere. Of the halides, methyl chloride is the most abundant and is released from specific fungi and plants and by the burning of biomass. methyl bromide, which was extensively used as a soil fumigant and is known to strongly deplete stratospheric ozone, has been prohibited in recent times, but is produced by some marine organisms. methyl iodide has lesser half life that methyl chloride and methyl bromide but is known to affect the formation of marine aerosol formation and cloud condensation nuclei [PMID 10508052]. The anthropogenic, marine and terrestrial biogenic sources of halides are known [PMID 11791711, 10508052], but the mechanisms of biosynthesis are poorly understood. The enzymes involved are halide ion methyltransferase (HMT) and halide/thiol methyltransferase (HTMT). Several flowering plant families are involved in the formation of methyl halides [PMID 2371563, 7721844].

Reaction steps:
1. S-adenosyl-L-methionine + chloride => S-adenosyl-L-homocysteine + methyl chloride (EC 2.1.1.165; RXN-11267)
   no enzyme is linked to this step in the database
2. S-adenosyl-L-methionine + iodide => S-adenosyl-L-homocysteine + methyl iodide (EC 2.1.1.165; RXN-11241)
   enzyme: methyl halide transferase, encoded by Zm00038ab392550
3. S-adenosyl-L-methionine + bromide => S-adenosyl-L-homocysteine + methyl bromide (EC 2.1.1.165; RXN-11268)
   no enzyme is linked to this step in the database
   follows step 1

Genes (1): Zm00038ab392550
